Chromatin organisation > post-translational histone modification > PRC1 bifunctional histone ubiquitination and methylation reader complex > associated factors > methylation reader (SHL/EBS)
Pisum sativum, MapMan bin assignment (PLAZA 5.0)

Identifier: 12.3.6.2.1
Parent bin: Chromatin organisation > post-translational histone modification > PRC1 bifunctional histone ubiquitination and methylation reader complex > associated factors

Genes assigned to this bin (4):
Psat5g272240 Psat5g240840 Psat5g005240 Psat4g160000
